Heme biosynthesis in Actinopolyspora erythraea YIM 90600

Genome GCF_002263515.1 (Actinomycetota); 11 of 14 orthologous groups present.

- GlnS, Glutamyl-tRNA synthetase (COG0008; EC 6.1.1.17): CDG81_RS06920 (WP_043572287.1, 503 aa)
- HemA, Glutamyl-tRNA reductase (COG0373; EC 1.2.1.70): CDG81_RS20885 (WP_043570127.1, 474 aa)
- HemL, Glutamate-1-semialdehyde aminotransferase (COG0001; EC 5.4.3.8): CDG81_RS11710 (WP_223208026.1, 470 aa), CDG81_RS20840 (WP_043570138.1, 449 aa)
- HemB, Delta-aminolevulinic acid dehydratase (porphobilinogen synthase) (COG0113; EC 4.2.1.24): CDG81_RS20870 (WP_043570133.1, 331 aa)
- HemC, Porphobilinogen deaminase (COG0181; EC 2.5.1.61): CDG81_RS20880 (WP_043570128.1, 312 aa)
- HemD, Uroporphyrinogen-III synthase (COG1587; EC 4.2.1.75): CDG81_RS11335 (WP_052428194.1, 382 aa), CDG81_RS17360 (WP_043578576.1, 275 aa), CDG81_RS20875 (WP_043570130.1, 510 aa)
- HemE, Uroporphyrinogen-III decarboxylase (COG0407; EC 4.1.1.37): CDG81_RS15760 (WP_043574355.1, 359 aa)
- HemN, Coproporphyrinogen III oxidase, SAM-dependent (COG0635; EC 1.3.98.3): CDG81_RS06170 (WP_052428521.1, 409 aa)
- HemY, Protoporphyrinogen IX oxidase (COG1232; EC 1.3.3.4): CDG81_RS15755 (WP_043574356.1, 469 aa)
- HemH, Protoheme ferro-lyase (ferrochelatase) (COG0276; EC 4.99.1.1): CDG81_RS10180 (WP_084134015.1, 346 aa)
- CysG2, Siroheme synthase (precorrin-2 oxidase/ferrochelatase domain) (COG1648; EC 1.3.1.76): CDG81_RS07510 (WP_094904571.1, 411 aa)
Not found in this genome: HemF (COG0408), FldA (COG0716), HemJ (COG1981)
